Organism: Haloferax gibbonsii ATCC 33959. Proteins placed by automatic annotation (unreviewed entries).

Sub-pathway: L-seryl-tRNA(Sec) from L-serine and tRNA(Sec)
Step 1 of 1: serine--tRNA ligase (EC 6.1.1.11). Genes: serS (C454_13178, M0H812)
  tRNA(Ser) + L-serine + ATP = L-seryl-tRNA(Ser) + AMP + diphosphate + H(+) [RHEA:12292]
  tRNA(Sec) + L-serine + ATP = L-seryl-tRNA(Sec) + AMP + diphosphate + H(+) [RHEA:42580]

Pathway: selenocysteinyl-tRNA(Sec) biosynthesis (aminoacyl-trna biosynthesis) in Haloferax gibbonsii ATCC 33959.
